Organism: Carica papaya
Source: MapMan bin assignment (PLAZA 5.0)

Synthase (10):
Cpa.g.sc189.7, Cpa.g.sc858.3, Cpa.g.sc2050.2, Cpa.g.sc4.54, Cpa.g.sc3407.1, Cpa.g.sc42.151, Cpa.g.sc50.99, Cpa.g.sc25.167, Cpa.g.sc4.57, Cpa.g.c46836

Regulatory beta-1,3 glucanase (3):
Cpa.g.sc116.58 Cpa.g.sc152.27 Cpa.g.sc2.222

Regulatory beta-1,3 glucanase (1):
Cpa.g.sc37.95

MapMan bin: Cell wall organisation > callose
Identifier: 21.7
Parent bin: Cell wall organisation
Child terms with annotated genes: Cell wall organisation > callose > callose synthase (10); Cell wall organisation > callose > regulatory beta-1,3 glucanase (pdBG) (3); Cell wall organisation > callose > regulatory beta-1,3 glucanase (BG_ppap) (1)
